Galactose metabolism in Pseudoalteromonas ulvae

Class: Carbohydrate metabolism. Proteins placed by automatic annotation (unreviewed entries).

Member: UDP-glucose 4-epimerase (EC 5.1.3.2). Genes: B1199_00810 (A0A244CTD7)
  UDP-alpha-D-glucose = UDP-alpha-D-galactose [RHEA:22168]
